Organism: Agrobacterium oryzihabitans. Proteins placed by automatic annotation (unreviewed entries).

Sub-pathway: L-tryptophan from chorismate
Step 1 of 5: anthranilate synthase (EC 4.1.3.27). Genes: G3A56_14485 (A0A7L5BJU3)
  chorismate + L-glutamine = anthranilate + pyruvate + L-glutamate + H(+) [RHEA:21732]
Step 2 of 5: anthranilate phosphoribosyltransferase (EC 2.4.2.18). Genes: trpD (G3A56_02720, A0A7L5BE08)
  N-(5-phospho-beta-D-ribosyl)anthranilate + diphosphate = 5-phospho-alpha-D-ribose 1-diphosphate + anthranilate [RHEA:11768]
Step 3 of 5: phosphoribosylanthranilate isomerase (EC 5.3.1.24). Genes: trpF (G3A56_11535, A0A7L5BI71)
  N-(5-phospho-beta-D-ribosyl)anthranilate = 1-(2-carboxyphenylamino)-1-deoxy-D-ribulose 5-phosphate [RHEA:21540]
Step 4 of 5: indole-3-glycerol-phosphate synthase (EC 4.1.1.48). Genes: trpC (G3A56_02715, A0A7L5BDT5)
  1-(2-carboxyphenylamino)-1-deoxy-D-ribulose 5-phosphate + H(+) = (1S,2R)-1-C-(indol-3-yl)glycerol 3-phosphate + CO2 + H2O [RHEA:23476]
Step 5 of 5: tryptophan synthase (EC 4.2.1.20). Genes: trpA (G3A56_11525, A0A7L5BI93), trpB (G3A56_11530, A0A7L5BID7)
  (1S,2R)-1-C-(indol-3-yl)glycerol 3-phosphate + L-serine = D-glyceraldehyde 3-phosphate + L-tryptophan + H2O [RHEA:10532]

Pathway: L-tryptophan biosynthesis (amino-acid biosynthesis) in Agrobacterium oryzihabitans.
